# Pyruvate metabolism - Fructilactobacillus ixorae
KEGG pathway fix00620
Organism: Fructilactobacillus ixorae (Prokaryotes > Bacteria > Bacilli > Fructilactobacillus)
Projected from a reference pathway through KEGG orthologs, so not all of it need apply to this organism.
Class: Metabolism > Carbohydrate metabolism

Phosphate acetyltransferase-acetate kinase pathway, acetyl-CoA => acetate (module M00579, complete in this genome)
1) Acetyl-CoA <=> Acetyl phosphate. Acetyl-CoA + Orthophosphate <=> CoA + Acetyl phosphate (R00230, EC 2.3.1.8). Catalysed by phosphate acetyltransferase: pta (M8332_01990).
2) Acetyl phosphate <=> Acetate. ATP + Acetate <=> ADP + Acetyl phosphate (R00315, EC 2.7.2.1). Catalysed by acetate kinase: M8332_02775.

Further reactions
- Phosphoenolpyruvate => Pyruvate. ATP + Pyruvate <=> ADP + Phosphoenolpyruvate (R00200, EC 2.7.1.40). Catalysed by pyruvate kinase: pyk (M8332_03760).
- Pyruvate => Acetyl phosphate. Pyruvate + Orthophosphate + Oxygen <=> Acetyl phosphate + Hydrogen peroxide + CO2 (R00207, EC 1.2.3.3). Catalysed by pyruvate oxidase: spxB (M8332_00125).
- Acetyl-CoA => Acetoacetyl-CoA. 2 Acetyl-CoA <=> CoA + Acetoacetyl-CoA (R00238, EC 2.3.1.9). Catalysed by acetyl-CoA C-acetyltransferase: M8332_06500.
- (S)-Malate <=> Pyruvate. (S)-Malate + NAD+ <=> Pyruvate + CO2 + NADH + H+ (R00214, EC 1.1.1.38). Catalysed by malate dehydrogenase (oxaloacetate-decarboxylating): M8332_06795.
- Acetyl-CoA => Malonyl-CoA. ATP + Acetyl-CoA + HCO3- <=> ADP + Orthophosphate + Malonyl-CoA (R00742, EC 6.4.1.2). Catalysed by acetyl-CoA carboxylase, biotin carboxylase subunit: M8332_00820; acetyl-CoA carboxylase carboxyl transferase subunit alpha: M8332_00830; acetyl-CoA carboxylase carboxyl transferase subunit beta: M8332_00825; acetyl-CoA carboxylase biotin carboxyl carrier protein: M8332_00810.
- Pyruvate <=> (R)-Lactate. (R)-Lactate + Quinone <=> Pyruvate + Hydroquinone (R11591, EC 1.1.5.12). Catalysed by D-lactate dehydrogenase (quinone): dld (M8332_02185).
- (R)-Lactate <=> Pyruvate. (R)-Lactate + NAD+ <=> Pyruvate + NADH + H+ (R00704, EC 1.1.1.28). Catalysed by D-lactate dehydrogenase (quinone): dld; D-lactate dehydrogenase: M8332_05530.
- Phosphoenolpyruvate => Pyruvate. Nucleoside triphosphate + Pyruvate <=> NDP + Phosphoenolpyruvate (R02320, EC 2.7.1.40). Catalysed by pyruvate kinase: pyk.
- (S)-Malate <=> Fumarate. (S)-Malate <=> Fumarate + H2O (R01082, EC 4.2.1.2). Catalysed by fumarate hydratase, class II: M8332_00765.
- (S)-Malate => (S)-Lactate. (S)-Malate <=> (S)-Lactate + CO2 (R11074, EC 4.1.1.101). Catalysed by malolactic enzyme: M8332_06210.
- (S)-Lactate <=> Pyruvate. (S)-Lactate + NAD+ <=> Pyruvate + NADH + H+ (R00703, EC 1.1.1.27). Catalysed by L-lactate dehydrogenase: M8332_01680, M8332_05330.
- Acetaldehyde <=> Acetyl-CoA. Acetaldehyde + CoA + NAD+ <=> Acetyl-CoA + NADH + H+ (R00228, EC 1.2.1.10). Catalysed by acetaldehyde dehydrogenase / alcohol dehydrogenase: adhE (M8332_00915).
- Ethanol <=> Acetaldehyde. Ethanol + NAD+ <=> Acetaldehyde + NADH + H+ (R00754, EC 1.1.1.1). Catalysed by alcohol dehydrogenase: M8332_05665; acetaldehyde dehydrogenase / alcohol dehydrogenase: adhE; alcohol dehydrogenase, propanol-preferring: adhP (M8332_00910).
- (R)-S-Lactoylglutathione <=> Methylglyoxal. (R)-S-Lactoylglutathione <=> Glutathione + Methylglyoxal (R02530, EC 4.4.1.5). Catalysed by lactoylglutathione lyase: M8332_03900.

Modules complete in this genome
- Phosphate acetyltransferase-acetate kinase pathway, acetyl-CoA => acetate (M00579)
